Adenosylcobalamin biosynthesis in Pollutimonas subterranea

Class: Cofactor biosynthesis. Proteins placed by automatic annotation (unreviewed entries).

Sub-pathway: adenosylcobalamin from cob(II)yrinate a,c-diamide
Step 7 of 7: adenosylcobinamide-GDP ribazoletransferase (EC 2.7.8.26). Genes: cobS (CR159_15925, A0A2N4U1L1)
  alpha-ribazole + adenosylcob(III)inamide-GDP = adenosylcob(III)alamin + GMP + H(+) [RHEA:16049]
  alpha-ribazole 5'-phosphate + adenosylcob(III)inamide-GDP = adenosylcob(III)alamin 5'-phosphate + GMP + H(+) [RHEA:23560]
